7,8-dihydroneopterin triphosphate biosynthesis in Acidianus infernus

Class: Cofactor biosynthesis. Proteins placed by automatic annotation (unreviewed entries).

Sub-pathway: 7,8-dihydroneopterin triphosphate from GTP
Step 1 of 1: GTP cyclohydrolase I (EC 3.5.4.16). Genes: folE (D1867_01825, A0A6A9QAS7)
  GTP + H2O = 7,8-dihydroneopterin 3'-triphosphate + formate + H(+) [RHEA:17473]
